Organism: Actinocatenispora rupis. Proteins placed by automatic annotation (unreviewed entries).

Other members. Genes: Aru02nite_52480 (A0A8J3NCI7)

Pathway: glycosylphosphatidylinositol-anchor biosynthesis (glycolipid biosynthesis) in Actinocatenispora rupis.
